A KEGG organism pathway
Organism: Ilumatobacter coccineus (Prokaryotes > Bacteria > Actinomycetota > Ilumatobacter)
Genes are placed on KEGG's reference pathway by orthology. The organism may not use every step.
Only part of this genome's gene assignments is listed here.

[Reactions]
- 5-Fluoromuconolactone => 2-Maleylacetate. 5-Fluoromuconolactone + H2O <=> 2-Maleylacetate + Hydrofluoric acid (R08120, EC 3.1.1.45). Catalysed by carboxymethylenebutenolidase: YM304_16780, YM304_32800.
- 4-Fluoromuconolactone => 2-Maleylacetate. 4-Fluoromuconolactone + H2O <=> 2-Maleylacetate + Hydrofluoric acid (R08121, EC 3.1.1.45). Catalysed by carboxymethylenebutenolidase: YM304_16780, YM304_32800.

Name of this pathway: Fluorobenzoate degradation - Ilumatobacter coccineus
KEGG pathway aym00364
Class: Metabolism > Xenobiotics biodegradation and metabolism
